Drug metabolism - cytochrome P450 - Xenia sp. Carnegie-2017 (soft corals)
KEGG pathway xen00982
Organism: Xenia sp. Carnegie-2017 (soft corals) (Eukaryotes > Animals > other Eumetazoa > Cnidarians)
Projected from a reference pathway through KEGG orthologs, so not all of it need apply to this organism.
Only part of this genome's gene assignments is listed here.
Class: Metabolism > Xenobiotics biodegradation and metabolism

Reactions
Morphine (BAN) => Morphine-3-glucuronide. Morphine + UDP-glucuronate <=> Morphine-3-glucuronide + UDP (R08262, EC 2.4.1.17). Catalysed by glucuronosyltransferase: 124445309, 124445310.
Morphine (BAN) => Morphine-6-glucuronide. Morphine + UDP-glucuronate <=> Morphine-6-glucuronide + UDP (R08263, EC 2.4.1.17). Catalysed by glucuronosyltransferase: 124445309, 124445310.
Codeine (USP) => Codeine-6-glucuronide. UDP-glucuronate + Codeine <=> UDP + Codeine-6-glucuronide (R08261, EC 2.4.1.17). Catalysed by glucuronosyltransferase: 124445309, 124445310.
Aldophosphamide => 4-Glutathionyl cyclophosphamide. Aldophosphamide + Glutathione <=> 4-Glutathionyl cyclophosphamide + H2O (R08280, EC 2.5.1.18). Catalysed by prostaglandin-H2 D-isomerase / glutathione transferase: 124441659, 124458047.
Aldophosphamide => Alcophosphamide. Aldophosphamide + NADH + H+ <=> Alcophosphamide + NAD+ (R08281, EC 1.1.1.1). Catalysed by S-(hydroxymethyl)glutathione dehydrogenase / alcohol dehydrogenase: 124455580.
2-Phenyl-1,3-propanediol monocarbamate => 3-Carbamoyl-2-phenylpropionaldehyde. 2-Phenyl-1,3-propanediol monocarbamate + NAD+ <=> 3-Carbamoyl-2-phenylpropionaldehyde + NADH + H+ (R08306, EC 1.1.1.1). Catalysed by S-(hydroxymethyl)glutathione dehydrogenase / alcohol dehydrogenase: 124455580.
4-Hydroxy-5-phenyltetrahydro-1,3-oxazin-2-one => 5-Phenyl-1,3-oxazinane-2,4-dione. 4-Hydroxy-5-phenyltetrahydro-1,3-oxazin-2-one + NAD+ <=> 5-Phenyl-1,3-oxazinane-2,4-dione + NADH + H+ (R08310, EC 1.1.1.1). Catalysed by S-(hydroxymethyl)glutathione dehydrogenase / alcohol dehydrogenase: 124455580.
Didemethylcitalopram => Citalopram aldehyde. Didemethylcitalopram + H2O + Oxygen <=> Citalopram aldehyde + Ammonia + Hydrogen peroxide (R08348, EC 1.4.3.4). Catalysed by monoamine oxidase: 124440107.
Demethylcitalopram => Citalopram aldehyde. Demethylcitalopram + Oxygen + H2O <=> Citalopram aldehyde + Methylamine + Hydrogen peroxide (R08347, EC 1.4.3.4). Catalysed by monoamine oxidase: 124440107.
Citalopram (USP/INN) => Citalopram aldehyde. Citalopram + Oxygen + H2O <=> Citalopram aldehyde + Dimethylamine + Hydrogen peroxide (R08346, EC 1.4.3.4). Catalysed by monoamine oxidase: 124440107.
